Thiamine diphosphate biosynthesis in Pacificimonas flava

Class: Cofactor biosynthesis. Proteins placed by automatic annotation (unreviewed entries).

Sub-pathway: thiamine phosphate from 4-amino-2-methyl-5-diphosphomethylpyrimidine and 4-methyl-5-(2-phosphoethyl)-thiazole
Step 1 of 1: thiamine phosphate synthase (EC 2.5.1.3). Genes: thiE (B5C34_11310, A0A219B872)
  2-[(2R,5Z)-2-carboxy-4-methylthiazol-5(2H)-ylidene]ethyl phosphate + 4-amino-2-methyl-5-(diphosphooxymethyl)pyrimidine + 2 H(+) = thiamine phosphate + CO2 + diphosphate [RHEA:47844]
  4-methyl-5-(2-phosphooxyethyl)-thiazole + 4-amino-2-methyl-5-(diphosphooxymethyl)pyrimidine + H(+) = thiamine phosphate + diphosphate [RHEA:22328]
  2-(2-carboxy-4-methylthiazol-5-yl)ethyl phosphate + 4-amino-2-methyl-5-(diphosphooxymethyl)pyrimidine + 2 H(+) = thiamine phosphate + CO2 + diphosphate [RHEA:47848]
Step 1 of 1: thiamine phosphate synthase (EC 2.5.1.3). Genes: thiE (C725_0190, M2SFW2)
  2-(2-carboxy-4-methylthiazol-5-yl)ethyl phosphate + 4-amino-2-methyl-5-(diphosphooxymethyl)pyrimidine + 2 H(+) = thiamine phosphate + CO2 + diphosphate [RHEA:47848]
  4-methyl-5-(2-phosphooxyethyl)-thiazole + 4-amino-2-methyl-5-(diphosphooxymethyl)pyrimidine + H(+) = thiamine phosphate + diphosphate [RHEA:22328]
  2-[(2R,5Z)-2-carboxy-4-methylthiazol-5(2H)-ylidene]ethyl phosphate + 4-amino-2-methyl-5-(diphosphooxymethyl)pyrimidine + 2 H(+) = thiamine phosphate + CO2 + diphosphate [RHEA:47844]

Sub-pathway: thiamine diphosphate from thiamine phosphate
Step 1 of 1: thiamine-phosphate kinase (EC 2.7.4.16). Genes: thiL (C725_1715, M2U507), thiL (B5C34_09280, A0A219B652)
  thiamine phosphate + ATP = thiamine diphosphate + ADP [RHEA:15913]

Not placed at a step:
Member: phosphomethylpyrimidine synthase (EC 4.1.99.17). Genes: thiC (C725_1670, M2U4W3), thiC (B5C34_14825, A0A219B090)
  5-amino-1-(5-phospho-beta-D-ribosyl)imidazole + S-adenosyl-L-methionine = 4-amino-2-methyl-5-(phosphooxymethyl)pyrimidine + CO + 5'-deoxyadenosine + formate + L-methionine + 3 H(+) [RHEA:24840]
Member: thiazole synthase (EC 2.8.1.10). Genes: thiG (C725_1413, M2U661), thiG (B5C34_03155, A0A219B8X9)
  [ThiS sulfur-carrier protein]-C-terminal-Gly-aminoethanethioate + 2-iminoacetate + 1-deoxy-D-xylulose 5-phosphate = [ThiS sulfur-carrier protein]-C-terminal Gly-Gly + 2-[(2R,5Z)-2-carboxy-4-methylthiazol-5(2H)-ylidene]ethyl phosphate + 2 H2O + H(+) [RHEA:26297]
Other members. Genes: C725_1051 (M2SCP8), B5C34_01465 (A0A219B1M5)
